Cobalamin transport and metabolism - Chryseobacterium arthrosphaerae
KEGG pathway carh04980
Organism: Chryseobacterium arthrosphaerae (Prokaryotes > Bacteria > Bacteroidota > Chryseobacterium)
The steps and any description are KEGG's general ones. This genome's genes are matched to them by orthology.
Class: Organismal Systems > Digestive system

Interactions and regulation (reference wiring, genes placed by orthology)
* Key: -> activation, -| inhibition, => induced expression, =| repressed expression, --- binding, -+- dissociation, ..> indirect effect, -/- lost interaction, ... state change.
* EGY05_16210 [MMAB] -> Cob(II)alamin (binding/association)
* Cobamide coenzyme -> EGY05_10200 [MUT]/EGY05_20665 [MUT]
* Cobamide coenzyme --- meaB
* meaB --- EGY05_10200 [MUT]/EGY05_20665 [MUT]

Genes
* EGY05_16210: cob(I)yrinic acid a,c-diamide adenosyltransferase [K00798; EC 2.5.1.17]
* meaB (EGY05_20615): methylmalonyl Co-A mutase-associated GTPase MeaB [K07588; EC 3.6.5.-]
* EGY05_10200: methylmalonyl-CoA mutase [K01847; EC 5.4.99.2]
* EGY05_20665: methylmalonyl-CoA mutase [K01847; EC 5.4.99.2]
* EGY05_00085: 5-methyltetrahydrofolate--homocysteine methyltransferase [K00548; EC 2.1.1.13]
* metH (EGY05_00095): methionine synthase [K00548; EC 2.1.1.13]
